FAD biosynthesis in Amycolatopsis eburnea

Class: Cofactor biosynthesis. Proteins placed by automatic annotation (unreviewed entries).

Sub-pathway: FAD from FMN
Step 1 of 1: FAD synthase (EC 2.7.7.2); riboflavin kinase (EC 2.7.1.26). Genes: EIY87_36835 (A0A427T0R0)
  FMN + ATP + H(+) = FAD + diphosphate [RHEA:17237]
  riboflavin + ATP = FMN + ADP + H(+) [RHEA:14357]
